A KEGG organism pathway
Organism: Methylomonas montana (Prokaryotes > Bacteria > other Gammaproteobacteria > Methylomonas)
Derived from the reference map by orthology, which does not show that the pathway is active here.

Reaction sequence 1
(1) Nitrate <=> Nitrite. Nitrite + Acceptor + H2O <=> Nitrate + Reduced acceptor (R00798, EC 1.7.99.-). Catalysed by assimilatory nitrate reductase catalytic subunit: QZJ86_10405.
(2) Nitrite => Ammonia. Ammonia + 3 NAD+ + 2 H2O <=> Nitrite + 3 NADH + 3 H+ (R00787, EC 1.7.1.15, 1.7.1.4). Catalysed by nitrite reductase (NADH) large subunit: nirB (QZJ86_13980); nitrite reductase (NADH) small subunit: nirD (QZJ86_13975); nitrite reductase [NAD(P)H] large subunit: QZJ86_10410. Alternatively: Ammonia + 3 NADP+ + 2 H2O <=> Nitrite + 3 NADPH + 3 H+ (R00789, EC 1.7.1.4). Catalysed by nitrite reductase [NAD(P)H] large subunit: QZJ86_10410.

Further reactions
* Nitrogen => Ammonia. 16 ATP + Nitrogen + 8 Reduced ferredoxin + 8 H+ + 16 H2O <=> 16 Orthophosphate + 16 ADP + 8 Oxidized ferredoxin + 2 Ammonia + Hydrogen (R05185, EC 1.18.6.1). Catalysed by nitrogenase molybdenum-iron protein alpha chain: nifD (QZJ86_17485); nitrogenase iron protein NifH: nifH (QZJ86_17480); nitrogenase molybdenum-iron protein beta chain: nifK (QZJ86_17490).
* Ammonia => Hydroxylamine. Ammonia + Oxygen + Ubiquinol <=> Hydroxylamine + H2O + Ubiquinone (R00148, EC 1.14.99.39). Catalysed by methane/ammonia monooxygenase subunit B: amoB (QZJ86_01660); methane/ammonia monooxygenase subunit C: amoC (QZJ86_01650).
* Nitric oxide => Nitrous oxide. 2 Nitric oxide + 2 Ferrocytochrome c + 2 H+ <=> Nitrous oxide + 2 Ferricytochrome c + H2O (R00294, EC 1.7.2.5). Catalysed by nitric oxide reductase subunit C: QZJ86_11065; nitric oxide reductase subunit B: QZJ86_11070.
* Ammonia => L-Glutamine. ATP + L-Glutamate + Ammonia <=> ADP + Orthophosphate + L-Glutamine (R00253, EC 6.3.1.2). Catalysed by glutamine synthetase: glnA (QZJ86_05770).
* L-Glutamate <=> Ammonia. L-Glutamate + NADP+ + H2O <=> 2-Oxoglutarate + Ammonia + NADPH + H+ (R00248, EC 1.4.1.13). Catalysed by glutamate synthase (NADPH) large chain: QZJ86_09275.
* L-Glutamine => L-Glutamate. 2 L-Glutamate + NADP+ <=> L-Glutamine + 2-Oxoglutarate + NADPH + H+ (R00114, EC 1.4.1.13). Catalysed by glutamate synthase (NADPH) large chain: QZJ86_09275.
* CO2 => HCO3-. HCO3- + H+ <=> CO2 + H2O (R10092, EC 4.2.1.1). Catalysed by carbonic anhydrase: can (QZJ86_00845), QZJ86_10435, can (QZJ86_16490).
* HCO3- + Cyanate => Carbamate. Cyanate + H+ + HCO3- <=> CO2 + Carbamate (R03546, EC 4.2.1.104). Catalysed by cyanate lyase: cynS (QZJ86_14530).

Other genes on the map
* QZJ86_13985: MFS transporter [K02575]
* QZJ86_10430: CmpA/NrtA family ABC transporter substrate-binding protein [K15576]
* QZJ86_10425: ABC transporter permease [K15577]
* QZJ86_10420: ABC transporter ATP-binding protein [K15578; EC 7.3.2.4]

This pathway is Nitrogen metabolism - Methylomonas montana.
KEGG pathway mmot00910
Class: Metabolism > Energy metabolism

Modules complete in this genome
* Nitrogen fixation, nitrogen => ammonia (M00175)
